Pyruvate fermentation to lactate in Steinernema carpocapsae

Class: Fermentation. Proteins placed by automatic annotation (unreviewed entries).

Sub-pathway: (S)-lactate from pyruvate
Step 1 of 1: L-lactate dehydrogenase (EC 1.1.1.27). Genes: L596_000163 (A0A4U8UH82)
  (S)-lactate + NAD(+) = pyruvate + NADH + H(+) [RHEA:23444]
